Metabolic network rhea_CAUVN of Caulobacter vibrioides (strain NA1000 / CB15N) (Caulobacter crescentus): one group of reactions.

- protoporphyrin ferrochelatase: protoporphyrin IX + Fe(2+) <=> heme b + 2 H(+) [generic compartment 1]. Genes: hemH

Group: Lyases: aTP-independent chelatases (EC 4.98)
